One subsystem of Alloclostridium_intestinigallinarum_corn_gapFilled_adapted (ParkinsonLab/Chicken_microbiome), a genome-scale metabolic model of Candidatus Alloclostridium intestinigallinarum: 15 reactions and 3 genes.

1. acetyl-CoA:oxaloacetate C-acetyltransferase (thioester-hydrolysing), EC 2.3.3.3, 2.3.3.16, 2.3.3.1, 4.1.3.7
   H2O + Oxaloacetate + Acetyl-CoA → H+ + CoA + Citrate  (cytosol)
   Genes: k141_146_332_1663

2. citrate hydroxymutase, EC 4.2.1.3, 4.2.1.4
   Citrate ⇌ Isocitrate  (cytosol)
   Genes: k141_885_67_2196

3. Isocitrate:NADP+ oxidoreductase (decarboxylating), EC 1.1.1.42
   NADP + Isocitrate → CO2 + NADPH + 2-Oxoglutarate  (cytosol)
   Genes: k141_287_977_3

4. Isocitrate:NADP+ oxidoreductase (decarboxylating), EC 1.1.1.42
   NADP + Isocitrate ⇌ H+ + NADPH + Oxalosuccinate  (cytosol)
   Genes: k141_287_977_3

5. oxalosuccinate carboxy-lyase (2-oxoglutarate-forming), EC 1.1.1.42
   H+ + Oxalosuccinate → CO2 + 2-Oxoglutarate  (cytosol)
   Genes: k141_287_977_3

6. Isocitrate:NADP+ oxidoreductase, EC 1.1.1.42
   NADP + D-threo-Isocitric acid ⇌ H+ + NADPH + Oxalosuccinate  (cytosol)
   Genes: k141_287_977_3

7. Isocitrate:NADP+ oxidoreductase, EC 1.1.1.42
   NADP + D-erythro-Isocitric acid ⇌ H+ + NADPH + Oxalosuccinate  (cytosol)
   Genes: k141_287_977_3

8. isocitrate hydro-lyase (cis-aconitate-forming), EC 4.2.1.3, 4.2.1.4
   Isocitrate ⇌ H2O + cis-Aconitate  (cytosol)
   Genes: k141_885_67_2196

9. citrate hydro-lyase (cis-aconitate-forming), EC 4.2.1.3, 4.2.1.4
   Citrate ⇌ H2O + cis-Aconitate  (cytosol)
   Genes: k141_885_67_2196

10. isocitrate hydro-lyase (cis-aconitate-forming), EC 4.2.1.3, 4.2.1.4
   D-threo-Isocitric acid ⇌ H2O + cis-Aconitate  (cytosol)
   Genes: k141_885_67_2196

11. isocitrate hydro-lyase (cis-aconitate-forming), EC 4.2.1.3, 4.2.1.4
   D-erythro-Isocitric acid ⇌ H2O + cis-Aconitate  (cytosol)
   Genes: k141_885_67_2196

12. citrate hydroxymutase, EC 4.2.1.3, 4.2.1.4
   Citrate ⇌ D-threo-Isocitric acid  (cytosol)
   Genes: k141_885_67_2196

13. Isocitrate:NADP+ oxidoreductase (decarboxylating), EC 1.1.1.42
   NADP + D-threo-Isocitric acid → CO2 + NADPH + 2-Oxoglutarate  (cytosol)
   Genes: k141_287_977_3

14. citrate hydroxymutase, EC 4.2.1.3, 4.2.1.4
   Citrate ⇌ D-erythro-Isocitric acid  (cytosol)
   Genes: k141_885_67_2196

15. Isocitrate:NADP+ oxidoreductase (decarboxylating), EC 1.1.1.42
   NADP + D-erythro-Isocitric acid → CO2 + NADPH + 2-Oxoglutarate  (cytosol)
   Genes: k141_287_977_3

Genes: k141_287_977_3, k141_146_332_1663, k141_885_67_2196

Subsystem: TCA cycle V (2-oxoglutarate synthase)